Wybutosine-tRNA(Phe) biosynthesis in Fusarium oligoseptatum

Class: tRNA modification. Proteins placed by automatic annotation (unreviewed entries).

Member: tRNA 4-demethylwyosine synthase (AdoMet-dependent) (EC 4.1.3.44). Genes: CEP52_013554 (A0A428SSX1)
  N(1)-methylguanosine(37) in tRNA(Phe) + pyruvate + S-adenosyl-L-methionine = 4-demethylwyosine(37) in tRNA(Phe) + 5'-deoxyadenosine + L-methionine + CO2 + H2O [RHEA:36347]
Member: tRNA(Phe) {7-[3-amino-3-(methoxycarbonyl)propyl]wyosine(37)-N}-methoxycarbonyltransferase (EC 2.3.1.231); tRNA(Phe) [7-(3-amino-3-carboxypropyl)wyosine(37)-O]-methyltransferase (EC 2.1.1.290). Genes: CEP52_015198 (A0A428SFE2)
  7-[(3S)-(3-amino-3-methoxycarbonyl)propyl]wyosine(37) in tRNA(Phe) + S-adenosyl-L-methionine + CO2 = wybutosine(37) in tRNA(Phe) + S-adenosyl-L-homocysteine + 2 H(+) [RHEA:37119]
  7-[(3S)-3-amino-3-carboxypropyl]wyosine(37) in tRNA(Phe) + S-adenosyl-L-methionine = 7-[(3S)-(3-amino-3-methoxycarbonyl)propyl]wyosine(37) in tRNA(Phe) + S-adenosyl-L-homocysteine [RHEA:36903]
